S-adenosylmethioninamine biosynthesis in Ornithinibacillus halophilus

Class: Amine and polyamine biosynthesis. Proteins placed by automatic annotation (unreviewed entries).

Sub-pathway: S-adenosylmethioninamine from S-adenosyl-L-methionine
Step 1 of 1: adenosylmethionine decarboxylase (EC 4.1.1.50). Genes: speH (SAMN05216225_10149, A0A1M5GQ38)
  S-adenosyl-L-methionine + H(+) = S-adenosyl 3-(methylsulfanyl)propylamine + CO2 [RHEA:15981]
